Glycolysis in Richelia intracellularis HH01

Class: Carbohydrate degradation. Proteins placed by automatic annotation (unreviewed entries).

Sub-pathway: D-glyceraldehyde 3-phosphate and glycerone phosphate from D-glucose
Step 2 of 4: glucose-6-phosphate isomerase (EC 5.3.1.9). Genes: pgi (RINTHH_6450, M1X2G8)
  alpha-D-glucose 6-phosphate = beta-D-fructose 6-phosphate [RHEA:11816]
Step 4 of 4: fructose-bisphosphate aldolase (EC 4.1.2.13). Genes: RINTHH_120 (M1WX44)
  beta-D-fructose 1,6-bisphosphate = D-glyceraldehyde 3-phosphate + dihydroxyacetone phosphate [RHEA:14729]

Sub-pathway: D-glyceraldehyde 3-phosphate from glycerone phosphate
Step 1 of 1: triose-phosphate isomerase (EC 5.3.1.1). Genes: tpiA (RINTHH_6760, M1X4X1)
  D-glyceraldehyde 3-phosphate = dihydroxyacetone phosphate [RHEA:18585]

Sub-pathway: pyruvate from D-glyceraldehyde 3-phosphate
Step 2 of 5: phosphoglycerate kinase (EC 2.7.2.3). Genes: pgk (RINTHH_16030, M1X0X8)
  (2R)-3-phosphoglycerate + ATP = (2R)-3-phospho-glyceroyl phosphate + ADP [RHEA:14801]
Step 3 of 5: phosphoglycerate mutase (2,3-diphosphoglycerate-dependent) (EC 5.4.2.11); phosphoglycerate mutase (2,3-diphosphoglycerate-independent) (EC 5.4.2.12). Genes: gpmI (RINTHH_12420, M1WZ98)
  (2R)-2-phosphoglycerate = (2R)-3-phosphoglycerate [RHEA:15901]
Step 4 of 5: phosphopyruvate hydratase (EC 4.2.1.11). Genes: eno (RINTHH_18930, M1X1B2)
  (2R)-2-phosphoglycerate = phosphoenolpyruvate + H2O [RHEA:10164]
Step 5 of 5: pyruvate kinase (EC 2.7.1.40). Genes: RINTHH_18270 (M1WZX8)
  pyruvate + ATP = phosphoenolpyruvate + ADP + H(+) [RHEA:18157]

Not placed at a step:
Other members. Genes: RINTHH_18280 (M1X179)
